Pathway: Starch and sucrose metabolism - Komagataeibacter medellinensis
KEGG pathway gxy00500
Organism: Komagataeibacter medellinensis (Prokaryotes > Bacteria > Alphaproteobacteria > Komagataeibacter)
Derived from the reference map by orthology, which does not show that the pathway is active here.
Class: Metabolism > Carbohydrate metabolism

## Trehalose biosynthesis, D-glucose-1P => trehalose (module M00565, partly present)
Step 1: D-Glucose 1-phosphate => ADP-glucose. Reaction R00948. No gene is listed for this step.
Step 2: ADP-glucose => Amylose. ADP-glucose + Amylose <=> ADP + Amylose (R02421, EC 2.4.1.21). Catalysed by starch synthase: GLX_01460.
Step 3: Amylose <=> Starch (R02110, EC 2.4.1.18). Catalysed by 1,4-alpha-glucan branching enzyme: GLX_01470.
Step 4: Starch => Maltodextrin. Starch + n H2O <=> (n+1) Maltodextrin (R11261, EC 3.2.1.68). Catalysed by isoamylase: glgX (GLX_01480), GLX_03760.
Step 5: Maltodextrin <=> 1-alpha-D-[(1->4)-alpha-D-Glucosyl](n-1)-alpha-D-glucopyranoside (R01824, EC 5.4.99.15). Catalysed by (1->4)-alpha-D-glucan 1-alpha-D-glucosylmutase: GLX_01510.
Step 6: 1-alpha-D-[(1->4)-alpha-D-Glucosyl](n-1)-alpha-D-glucopyranoside => alpha,alpha-Trehalose. 1-alpha-D-[(1->4)-alpha-D-Glucosyl](n-1)-alpha-D-glucopyranoside + H2O <=> alpha,alpha-Trehalose + Maltodextrin (R11256, EC 3.2.1.141). Catalysed by maltooligosyltrehalose trehalohydrolase: GLX_01490.

## Further reactions
D-Glucose 1-phosphate => UDP-glucose. UTP + D-Glucose 1-phosphate <=> Diphosphate + UDP-glucose (R00289, EC 2.7.7.9). Catalysed by UTP--glucose-1-phosphate uridylyltransferase: GLX_05630.
Starch => D-Glucose 1-phosphate. Starch + Orthophosphate <=> Amylose + D-Glucose 1-phosphate (R02111, EC 2.4.1.1). Catalysed by 4-alpha-glucanotransferase: GLX_01500.
D-Glucose 1-phosphate <=> D-Glucose 6-phosphate (R08639, EC 5.4.2.2). Catalysed by phosphoglucomutase: GLX_05310.
D-Glucose => D-Glucose 6-phosphate. ATP + D-Glucose <=> ADP + D-Glucose 6-phosphate (R00299, EC 2.7.1.2). Catalysed by glucokinase: GLX_27370.
alpha,alpha-Trehalose => D-Glucose. alpha,alpha-Trehalose + H2O <=> 2 D-Glucose (R00010, EC 3.2.1.28). Catalysed by alpha,alpha-trehalase: GLX_19120.
D-Glucose 6-phosphate <=> D-Fructose 6-phosphate (R00771, EC 5.3.1.9). Catalysed by transaldolase / glucose-6-phosphate isomerase: GLX_20710.
UDP-glucose + D-Glucose 6-phosphate => alpha,alpha'-Trehalose 6-phosphate. UDP-glucose + alpha-D-Glucose 6-phosphate <=> UDP + alpha,alpha'-Trehalose 6-phosphate (R02737, EC 2.4.1.15). Catalysed by trehalose 6-phosphate synthase: GLX_21880, GLX_27230.
alpha,alpha'-Trehalose 6-phosphate => alpha,alpha-Trehalose. alpha,alpha'-Trehalose 6-phosphate + H2O <=> alpha,alpha-Trehalose + Orthophosphate (R02778, EC 3.1.3.12). Catalysed by trehalose 6-phosphate phosphatase: GLX_21870.
Cellobiose => D-Glucose. Cellobiose + H2O <=> 2 D-Glucose (R00306, EC 3.2.1.21). Catalysed by beta-glucosidase: GLX_23850, GLX_25110.
Cellulose => Cellodextrin. Cellulose + H2O <=> Cellulose + Cellodextrin (R11307, EC 3.2.1.4). Catalysed by endoglucanase: GLX_27720.
Cellodextrin => Cellobiose + D-Glucose. Cellodextrin + (n-2) H2O <=> (n-2) D-Glucose + Cellobiose (R02887, EC 3.2.1.21). Catalysed by beta-glucosidase: GLX_23850, GLX_25110.
Cellodextrin <=> Cellobiose (R11308, EC 3.2.1.4). Catalysed by endoglucanase: GLX_27720.
ADP-glucose => D-Glucose 1-phosphate. ADP-glucose + H2O <=> AMP + D-Glucose 1-phosphate (R00951, EC 3.6.1.21). Catalysed by ADP-sugar diphosphatase: GLX_04130.
Maltose => D-Glucose + Amylose. Amylose + n D-Glucose <=> n Maltose (R05196, EC 2.4.1.25). Catalysed by 4-alpha-glucanotransferase: GLX_01500.
D-Fructose => D-Fructose 6-phosphate. ATP + D-Fructose <=> ADP + D-Fructose 6-phosphate (R00760, EC 2.7.1.4). Catalysed by fructokinase: GLX_06550.
Dextran <=> Isomaltose (R11309, EC 3.2.1.11). Catalysed by dextranase: GLX_18520.
UDP-glucose => Cellulose. UDP-glucose + Cellulose <=> UDP + Cellulose (R02889, EC 2.4.1.12). Catalysed by cellulose synthase (UDP-forming): GLX_08550, GLX_25060, GLX_27490.
beta-D-Glucoside => D-Glucose. beta-D-Glucoside + H2O <=> D-Glucose + ROH (R03527, EC 3.2.1.21). Catalysed by beta-glucosidase: GLX_23850, GLX_25110.
